Pathway: RNA degradation - Rhinopithecus roxellana (golden snub-nosed monkey)
KEGG pathway rro03018
Organism: Rhinopithecus roxellana (golden snub-nosed monkey) (Eukaryotes > Animals > Mammals > Primates)
The steps and any description are KEGG's general ones. This genome's genes are matched to them by orthology.
Class: Genetic Information Processing > Folding, sorting and degradation

The correct processing, quality control and turnover of cellular RNA molecules are critical to many aspects in the expression of genetic information. In eukaryotes, two major pathways of mRNA decay exist and both pathways are initiated by poly(A) shortening of the mRNA. In the 5' to 3' pathway, this is followed by decapping which then permits the 5' to 3' exonucleolytic degradation of transcripts. In the 3' to 5' pathway, the exosome, a large multisubunit complex, plays a key role. The exosome exists in archaeal cells, too. In bacteria, endoribonuclease E, a key enzyme involved in RNA decay and processing, organizes a protein complex called degradosome. RNase E or R interacts with the phosphate-dependent exoribonuclease polynucleotide phosphorylase, DEAD-box helicases, and additional factors in the RNA-degrading complex.

Interactions and regulation (reference wiring, genes placed by orthology)
  PAN2 binds PAN3.
  PABPC4 group (PABPC4, PABPC4L, PABPC3, PABPC1, PABPC5, PABPC1L, 104656172 [PABPC], 115898786 [PABPC]) binds TOB2 group (TOB2, BTG3, BTG2, BTG4, BTG1, TOB1).
  PABPC4 group activates PAN3 by binding.
  PABPC4 group activates CNOT8/CNOT7.

Genes
  PFKM (104654845): ATP-dependent 6-phosphofructokinase, muscle type [K00850; EC 2.7.1.11]
  PFKL (104659937): ATP-dependent 6-phosphofructokinase, liver type isoform X1 [K00850; EC 2.7.1.11]
  PFKP (104678915): ATP-dependent 6-phosphofructokinase, platelet type isoform X1 [K00850; EC 2.7.1.11]
  PNPT1 (104672417): polyribonucleotide nucleotidyltransferase 1, mitochondrial isoform X1 [K00962; EC 2.7.7.8]
  104664873: poly(A)-specific ribonuclease PARN [K01148; EC 3.1.13.4]
  PNLDC1 (104666420): poly(A)-specific ribonuclease PNLDC1 isoform X1 [K01148; EC 3.1.13.4]
  104670120: poly(A)-specific ribonuclease PARN-like [K01148; EC 3.1.13.4]
  104670340: poly(A)-specific ribonuclease PARN-like isoform X1 [K01148; EC 3.1.13.4]
  ENO1 (104663061): alpha-enolase [K01689; EC 4.2.1.11]
  ENO3 (104666050): beta-enolase [K01689; EC 4.2.1.11]
  ENO2 (104680088): gamma-enolase [K01689; EC 4.2.1.11]
  TENT4B (104672565): terminal nucleotidyltransferase 4B isoform X1 [K03514; EC 2.7.7.19]
  TENT4A (104674081): terminal nucleotidyltransferase 4A isoform X1 [K03514; EC 2.7.7.19]
  EXOSC9 (104661790): exosome complex component RRP45 [K03678]
  EXOSC2 (104660551): exosome complex component RRP4 [K03679]
  HSPA9 (104681730): stress-70 protein, mitochondrial [K04043]
  104655732: 60 kDa heat shock protein, mitochondrial [K04077; EC 5.6.1.7]
  HSPD1 (104676749): 60 kDa heat shock protein, mitochondrial [K04077; EC 5.6.1.7]
  EXOSC1 (104682815): exosome complex component CSL4 [K07573]
  CNOT4 (104658063): CCR4-NOT transcription complex subunit 4 isoform X1 [K10643; EC 2.3.2.27]
  EXOSC4 (104671689): exosome complex component RRP41 [K11600]
  PAN2 (104673678): PAN2-PAN3 deadenylation complex catalytic subunit PAN2 isoform X1 [K12571; EC 3.1.13.4]
  PAN3 (104661661): PAB-dependent poly(A)-specific ribonuclease subunit 3 [K12572]
  CNOT3 (104676015): CCR4-NOT transcription complex subunit 3 [K12580]
  CNOT8 (104660244): CCR4-NOT transcription complex subunit 7/8 [K12581]
  CNOT7 (104671072): CCR4-NOT transcription complex subunit 7/8 [K12581]
  DCPS (115893594): LOW QUALITY PROTEIN: m7GpppX diphosphatase [K12584; EC 3.6.1.59]
  DIS3 (104673563): exosome complex exonuclease DIS3/RRP44 [K12585; EC 3.1.13.-]
  104659998: exosome complex component RRP43 [K12586]
  EXOSC8 (104677934): exosome complex component RRP43 [K12586]
  EXOSC6 (104677855): exosome complex component MTR3 [K12587]
  EXOSC7 (104670985): exosome complex component RRP42 [K12589]
  EXOSC5 (104676083): exosome complex component RRP46 [K12590]
  EXOSC10 (104654363): exosome complex exonuclease RRP6 [K12591; EC 3.1.13.-]
  C1D (104659888): exosome complex protein LRP1 [K12592]
  MPHOSPH6 (104671621): M-phase phosphoprotein 6, animal type [K12593]
  ZCCHC7 (104667512): protein AIR1/2 [K12597]
  MTREX (104680487): exosome RNA helicase MTR4 isoform X1 [K12598; EC 5.6.2.6]
  SKIC2 (104678120): helicase SKI2W isoform X1 [K12599; EC 5.6.2.6]
  SKIC3 (104675942): superkiller protein 3 [K12600]
  SKIC8 (104674372): WD repeat-containing protein 61 [K12602]
  CNOT6 (104671527): CCR4-NOT transcription complex subunit 6 isoform X1 [K12603; EC 3.1.13.4]
  CNOT6L (104679096): CCR4-NOT transcription complex subunit 6-like isoform X1 [K12603; EC 3.1.13.4]
  CNOT1 (104673990): CCR4-NOT transcription complex subunit 1 [K12604]
  CNOT2 (104658652): CCR4-NOT transcription complex subunit 2 [K12605]
  CNOT9 (104660024): CCR4-NOT transcription complex subunit 9 [K12606]
  CNOT10 (104655071): CCR4-NOT transcription complex subunit 10 [K12607]
  DCP1A (104672391): mRNA-decapping enzyme 1A [K12610; EC 3.-.-.-]
  DCP1B (104662538): mRNA-decapping enzyme 1B [K12611; EC 3.-.-.-]
  DCP2 (104672110): m7GpppN-mRNA hydrolase isoform X1 [K12613; EC 3.6.1.62]
  DDX6 (104665586): probable ATP-dependent RNA helicase DDX6 [K12614; EC 5.6.2.7]
  EDC3 (104672150): enhancer of mRNA-decapping protein 3 [K12615]
  EDC4 (104655614): enhancer of mRNA-decapping protein 4 [K12616]
  PATL1 (104679433): DNA topoisomerase 2-associated protein PAT1 [K12617]
  XRN1 (104682193): 5'-3' exoribonuclease 1 [K12618; EC 3.1.13.-]
  XRN2 (104666944): 5'-3' exoribonuclease 2 [K12619; EC 3.1.13.-]
  LSM1 (104679646): U6 snRNA-associated Sm-like protein LSm1 [K12620]
  LSM2 (104678133): U6 snRNA-associated Sm-like protein LSm2 [K12621]
  LSM3 (104679026): U6 snRNA-associated Sm-like protein LSm3 [K12622]
  LSM4 (104680616): U6 snRNA-associated Sm-like protein LSm4 [K12623]
  LSM5 (104654253): U6 snRNA-associated Sm-like protein LSm5 isoform X1 [K12624]
  104660005: U6 snRNA-associated Sm-like protein LSm5 [K12624]
  104679365: U6 snRNA-associated Sm-like protein LSm5 [K12624]
  104682016: U6 snRNA-associated Sm-like protein LSm5 [K12624]
  LSM6 (104660860): U6 snRNA-associated Sm-like protein LSm6 [K12625]
  LSM7 (104671387): U6 snRNA-associated Sm-like protein LSm7 [K12626]
  104660775: U6 snRNA-associated Sm-like protein LSm8 [K12627]
  LSM8 (104682623): LSM8 homolog, U6 small nuclear RNA associated [K12627]
  PABPC4 (104654873): polyadenylate-binding protein 4 isoform X1 [K13126]
  104656172: polyadenylate-binding protein 1-like 2 [K13126]
  PABPC4L (104657746): polyadenylate-binding protein 4-like [K13126]
  PABPC3 (104659976): polyadenylate-binding protein 3 isoform X1 [K13126]
  PABPC1 (104670826): polyadenylate-binding protein 1 [K13126]
  PABPC5 (104671060): polyadenylate-binding protein 5 [K13126]
  PABPC1L (104678860): polyadenylate-binding protein 1-like isoform X3 [K13126]
  115898786: polyadenylate-binding protein 1-like 2 [K13126]
  DHX36 (104668010): ATP-dependent DNA/RNA helicase DHX36 isoform X1 [K14442; EC 5.6.2.6]
  TOB2 (104672376): protein Tob/BTG [K14443]
  BTG3 (104673919): protein Tob/BTG [K14443]
  BTG2 (104674486): protein Tob/BTG [K14443]
  BTG4 (104677333): protein Tob/BTG [K14443]
  BTG1 (104678609): protein Tob/BTG [K14443]
  TOB1 (104680292): protein Tob/BTG [K14443]
  NUDT16 (104675668): U8 snoRNA-decapping enzyme [K16855; EC 3.6.1.62, 3.6.1.64]
  DIS3L (104662570): DIS3-like exonuclease 1 [K18681; EC 3.1.13.-]
